Riboflavin biosynthesis in Desulfitobacterium hafniense Y51

Class: Cofactor biosynthesis. Proteins placed by automatic annotation (unreviewed entries).

Sub-pathway: 2-hydroxy-3-oxobutyl phosphate from D-ribulose 5-phosphate
Step 1 of 1: 3,4-dihydroxy-2-butanone-4-phosphate synthase (EC 4.1.99.12); GTP cyclohydrolase II (EC 3.5.4.25). Genes: ribA (DSY1664, Q24WY9)
  D-ribulose 5-phosphate = (2S)-2-hydroxy-3-oxobutyl phosphate + formate + H(+) [RHEA:18457]
  GTP + 4 H2O = 2,5-diamino-6-hydroxy-4-(5-phosphoribosylamino)-pyrimidine + formate + 2 phosphate + 3 H(+) [RHEA:23704]

Sub-pathway: 5-amino-6-(D-ribitylamino)uracil from GTP
Step 2 of 4: diaminohydroxyphosphoribosylaminopyrimidine deaminase (EC 3.5.4.26); 5-amino-6-(5-phosphoribosylamino)uracil reductase (EC 1.1.1.193). Genes: ribD (DSY1662, Q24WZ1)
  2,5-diamino-6-hydroxy-4-(5-phosphoribosylamino)-pyrimidine + H2O + H(+) = 5-amino-6-(5-phospho-D-ribosylamino)uracil + NH4(+) [RHEA:21868]
  5-amino-6-(5-phospho-D-ribitylamino)uracil + NADP(+) = 5-amino-6-(5-phospho-D-ribosylamino)uracil + NADPH + H(+) [RHEA:17845]
